Nutrient uptake > metal homeostasis > iron > regulation > iron homeostasis regulator (POPEYE)
Brassica oleracea, MapMan bin assignment (PLAZA 5.0)

Identifier: 25.4.2.1.4
Parent bin: Nutrient uptake > metal homeostasis > iron > regulation

Genes assigned to this bin (6):
BolC3t18977H, BolC3t18707H, BolC1t00283H, BolC1t04394H, BolC1t03209H, BolC7t46575H
